chorismate biosynthesis I

Organism: Pseudomonas fluorescens SBW25
Source: PFLU216595Cyc 22.5 (computationally predicted pathway/genome database)

Reactions in order:
[3-dehydroquinate biosynthesis I]
1. phosphoenolpyruvate + D-erythrose 4-phosphate + H2O => 3-deoxy-D-arabino-heptulosonate 7-phosphate + phosphate (EC 2.5.1.54; DAHPSYN-RXN)
   enzyme: phospho-2-dehydro-3-deoxyheptonate aldolase, encoded by PFLU_RS08380, PFLU_RS10740
   enzyme: 3-deoxy-7-phosphoheptulonate synthase class II, encoded by PFLU_RS08475
2. 3-deoxy-D-arabino-heptulosonate 7-phosphate => 3-dehydroquinate + phosphate (EC 4.2.3.4; 3-DEHYDROQUINATE-SYNTHASE-RXN)
   enzyme: 3-dehydroquinate synthase, encoded by PFLU_RS02030
[chorismate biosynthesis from 3-dehydroquinate]
3. shikimate + NAD(P)+ => 3-dehydroshikimate + NAD(P)H + H+ (EC 1.1.1.282; RXN-7968)
   enzyme: shikimate dehydrogenase, encoded by PFLU_RS10495; evidence: computational, PMID 15189570
   follows step 5
4. 3-dehydroquinate => H2O + 3-dehydroshikimate (EC 4.2.1.10; 3-DEHYDROQUINATE-DEHYDRATASE-RXN)
   enzyme: 3-dehydroquinate dehydratase, encoded by aroQ (PFLU_RS26355), aroQ (PFLU_RS03050), PFLU_RS20995
5. H+ + 3-dehydroshikimate + NADPH => shikimate + NADP+ (EC 1.1.1.25; SHIKIMATE-5-DEHYDROGENASE-RXN)
   enzyme: shikimate dehydrogenase, encoded by PFLU_RS26360, PFLU_RS00120
   enzyme: shikimate 5-dehydrogenase, encoded by PFLU_RS10495
   follows step 3
6. shikimate + ATP => H+ + shikimate 3-phosphate + ADP (EC 2.7.1.71; SHIKIMATE-KINASE-RXN)
   enzyme: shikimate kinase I, encoded by PFLU_RS02025
7. shikimate 3-phosphate + phosphoenolpyruvate => 5-enolpyruvoyl-shikimate 3-phosphate + phosphate (EC 2.5.1.19; 2.5.1.19-RXN)
   enzyme: 3-phosphoshikimate 1-carboxyvinyltransferase, encoded by PFLU_RS13540
   enzyme: bifunctional prephenate dehydrogenase/3-phosphoshikimate 1-carboxyvinyltransferase, encoded by PFLU_RS08105
8. 5-enolpyruvoyl-shikimate 3-phosphate => phosphate + chorismate (EC 4.2.3.5; CHORISMATE-SYNTHASE-RXN)
   enzyme: chorismate synthase, encoded by PFLU_RS21280

Genes (13): PFLU_RS08380, PFLU_RS08475, PFLU_RS10740, PFLU_RS02030, PFLU_RS10495, aroQ, PFLU_RS20995, PFLU_RS26360, PFLU_RS00120, PFLU_RS02025, PFLU_RS13540, PFLU_RS08105, PFLU_RS21280

Identifier: ARO-PWY
Synonyms: aromatic amino acid biosynthesis; shikimate pathway
Pathway class: Chorismate Biosynthesis
Sub-pathways: chorismate biosynthesis from 3-dehydroquinate; 3-dehydroquinate biosynthesis I
Linked pathways: D-erythrose 4-phosphate -> pentose phosphate pathway (non-oxidative branch)
Evidence: computational
